Reactions without an EC number in the metabolic network bigg_iCN900 of Clostridioides difficile (strain 630) (Peptoclostridium difficile) (part 1 of 2)

- H(+) (translocated) <=> H(+) [extracellular region]
- H(+) (translocated) <=> H(+) [cytoplasm]
- 5,10-methylenetetrahydrofolate reductase (Ferredoxin) Electron bifurcating (MTHFR5): 2 NADH + (6R)-5,10-methylene-5,6,7,8-tetrahydrofolate + Ferredoxin (oxidized form 4:2) => (6S)-5-methyl-5,6,7,8-tetrahydrofolate + 2 NAD(+) + Ferredoxin (reduced form 4:2) [cytoplasm]. Genes: CD630_07210
- Selenate glutathione reductase II (SELGTHR2): NADPH + Selenodiglutathione => NADP(+) + Glutathiolselenolate + glutathione [cytoplasm]
- Selenate glutathione reductase III (SELGTHR3): NADPH + Glutathiolselenolate => NADP(+) + hydrogenselenide + glutathione [cytoplasm]
- Fldact (FldAct): (6S)-5,6,7,8-tetrahydrofolate + formaldehyde => (6R)-5,10-methylene-5,6,7,8-tetrahydrofolate + H2O [cytoplasm]
- CMH2 (CMH2): CO + H2O => H2 + CO2 [cytoplasm]. Genes: (CD630_0174 and CD630_0175 and CD630_0176) or CD630_07160
- Molybdopterin guanine dinucleotide synthase (MOGDS): GTP + Mo-molybdopterin => diphosphate + Molybdopterin guanine dinucleotide [cytoplasm]. Genes: CD630_17090
- Glycogen phosphorylase (GLCP): alpha-maltotetraose + phosphate => D-glucopyranose 1-phosphate [cytoplasm]. Genes: CD630_08850
- Undecaprenyl-diphosphatase (UDCPDP): undecaprenyl diphosphate + H2O <=> 3 H(+) + Undecaprenyl phosphate + phosphate [cytoplasm]. Genes: CD630_13320 or CD630_29860
- UDP-N-acetylglucosamine:undecaprenylphosphate N-acetylglucosamine -1-phosphate transferase (ACGAMT): UDP-N-acetyl-alpha-D-glucosamine + Undecaprenyl phosphate => Undecaprenyl diphospho N-acetyl-glucosamine + UMP + H(+) [cytoplasm]
- 1,6-anhydrous-N-Acetylmuramate kinase (ANHMK): ATP + 1,6-anhydrous-N-Acetylmuramate + H2O => N-acetyl-beta-D-muramate 6-phosphate + ADP + H(+) [cytoplasm]. Genes: CD630_30510
- P5CN (P5CN): L-glutamate 5-semialdehyde <=> (S)-1-pyrroline-5-carboxylate + H(+) + H2O [cytoplasm]
- 3MOPDC 2 (3MOPDC_2): 3-methyl-2-oxobutanoate => CO2 + 2-methylbutanal [cytoplasm]. Genes: CD630_19930
- 6PHBG 2 (6PHBG_2): Cellobiose 6 phosphate + H2O => D-glucose 6-phosphate + D-glucose [cytoplasm]. Genes: CD630_038901 or CD630_038902 or CD630_038903 or CD630_28820 or CD630_30960 or CD630_31240 or CD630_31300 or CD630_03890
- A24T (A24T): 2-amino-4-oxopentanoate + CoA => acetyl-CoA + D-alanine [cytoplasm]. Genes: CD630_04430 and CD630_04440
- A2DC (A2DC): Oxidized electron acceptor + (2S)-2-acetolactate => Reduced electron acceptor + CO2 + diacetyl [cytoplasm]
- A4HBCT (A4HBCT): 4-hydroxybutyrate + acetyl-CoA => 4-hydroxybutanoyl-CoA + acetate [cytoplasm]. Genes: CD630_23390
- A53C (A53C): (S)-5-amino-3-oxohexanoate + acetyl-CoA => L-3-aminobutyryl-CoA + acetoacetate [cytoplasm]
- A6PAG (A6PAG): alpha-D-galactose + ATP => ADP + alpha-D-galactose 6-phosphate + H(+) [cytoplasm]. Genes: CD630_22360
- A6PAG2 (A6PAG2): beta-D-galactose + ATP => ADP + alpha-D-galactose 6-phosphate + H(+) [cytoplasm]. Genes: CD630_22360
- AAAN (AAAN): acetyl-CoA + NADH + H(+) + acetaldehyde <=> (S)-acetoin + CoA + NAD(+) [cytoplasm]. Genes: CD630_00360 and CD630_00390 and CD630_00380 and CD630_00370
- AB3CL (AB3CL): L-3-aminobutyryl-CoA => Crotonyl-CoA + NH4(+) [cytoplasm]
- ABFPT2 (ABFPT2): ATP + Beta-D-fructose => beta-D-fructose 6-phosphate + ADP [cytoplasm]
- ACAPS (ACAPS): Acetyl acyl-carrier protein + CoA <=> Holo[acp] + acetyl-CoA [cytoplasm]
- ACARP (ACARP): adenosylcob(III)alamin + H2O <=> adenosylcob(III)yrinate a,c-diamide + phosphate [cytoplasm]. Genes: CD630_34360
- ACBIPGT 2 (ACBIPGT_2): Adenosyl-cobinamide phosphate + GTP => diphosphate + adenosylcob(III)inamide-GDP [cytoplasm]. Genes: CD630_34380
- ACCOAS (ACCOAS): acetoacetyl-CoA + CoA <=> acetyl-CoA [cytoplasm]. Genes: CD630_26760 or CD630_10590
- ACNP (ACNP): Acetoacetyl-[acp] + NADPH <=> (3R)-3-Hydroxybutanoyl-[acyl-carrier protein] + NADP(+) [cytoplasm]. Genes: CD630_25770 or CD630_11820
- ACPPD (ACPPD): Holo[acp] + H2O => Apo[acp] + (R)-4'-phosphopantetheine [cytoplasm]. Genes: CD630_15430
- ADCPS1E (ADCPS1E): Adenosyl-cobyrate + (R)-1-aminopropan-2-yl phosphate + ATP => Adenosyl-cobinamide phosphate + ADP + phosphate [cytoplasm]. Genes: CD630_34330
- ADCYRSE (ADCYRSE): Adenosyl-cobyrinate a,c-diamide + ATP + L-glutamine + H2O => Adenosyl-cobyrate + ADP + L-glutamate + phosphate [cytoplasm]. Genes: CD630_34350
- ADOCBLS1 (ADOCBLS1): adenosylcob(III)inamide-GDP + alpha-ribazole => GMP + adenosylcob(III)yrinate a,c-diamide [cytoplasm]. Genes: CD630_34370
- ADOCBLS2 2 (ADOCBLS2_2): alpha-ribazole 5'-phosphate + adenosylcob(III)inamide-GDP => GMP + adenosylcob(III)alamin [cytoplasm]. Genes: CD630_34370
- AH5L (AH5L): Porphobilinogen + H2O <=> 5-aminolevulinate [cytoplasm]. Genes: CD630_34190
- AI4AH (AI4AH): 4-aminoimidazole + H2O => 4-imidazolone + NH4(+) [cytoplasm]
- ALAALAP (ALAALAP): D-alanyl-D-alanine + ATP + UDP-N-acetyl-alpha-D-muramoyl-L-alanyl-gamma-D-glutamyl-meso-2,6-diaminopimelate => UDP-N-acetylmuramoyl-L-alanyl-D-glutamyl-meso-2,6-diaminopimelyl-D-alanyl-D-alanine + ADP + phosphate [cytoplasm]. Genes: CD630_26550
- ALMPC (ALMPC): Precorrin-1 + S-adenosyl-L-methionine => S-adenosyl-L-homocysteine + Dihydrosirohydrochlorin [cytoplasm]. Genes: +
- AMMQLT8 2 (AMMQLT8_2): S-adenosyl-L-methionine + 2-demethylmenaquinol-8 => S-adenosyl-L-homocysteine + MK-8 [cytoplasm]
- AP3S (AP3S): ADP + ATP => P1,P3-Bis(5-adenosyl) triphosphate + diphosphate [cytoplasm]. Genes: CD630_35520
- AP7MT (AP7MT): Co-precorrin-7 + S-adenosyl-L-methionine => Cobalt-precorrin-8x + S-adenosyl-L-homocysteine [cytoplasm]. Genes: CD630_34280
- APDH (APDH): 2-aminoprop-2-enoate + H2O => pyruvate + NH4(+) [cytoplasm]
- ASNS3 1 (ASNS3_1): L-aspartate + ATP + L-glutamine + NH4(+) => L-asparagine + diphosphate + AMP + L-glutamate [cytoplasm]. Genes: CD630_16320 or CD630_03910 or CD630_26950
- ASPCMY (ASPCMY): Carbamoyl phosphate + L-aspartate => N-carbamoyl-L-aspartate + phosphate [cytoplasm]. Genes: CD630_01840
- (B2BO_copy1/B2BO_copy2): But-2-enoyl-[acyl-carrier protein] + NADPH => Butyryl acyl carrier protein + NADP(+) [cytoplasm]. Genes: CD630_11800
- BMOC (BMOC): Butyryl acyl carrier protein + Malonyl acyl carrier protein => Holo[acp] + 3-oxo-hexanoyl-[acp] + CO2 [cytoplasm]. Genes: CD630_11790 and CD630_11840
- BTCR (BTCR): butanoyl-CoA + NAD(+) => But-2-enoyl-coa + NADH [cytoplasm]
- BTS4E (BTS4E): (4R,5S)-dethiobiotin + Sulfurated [sulfur carrier] + S-adenosyl-L-methionine => Unsulfurated [sulfur carrier] + 5'-deoxyadenosine + biotin + L-methionine [cytoplasm]. Genes: CD630_02970 or CD630_29710 or CD630_21550
- BUTH (BUTH): But-2-enoyl-coa + H2O <=> (3S)-3-hydroxybutanoyl-CoA [cytoplasm]
- CBIATE (CBIATE): Cob(I)yrinate a,c-diamide + ATP => Adenosyl-cobyrinate a,c-diamide + triphosphate [cytoplasm]. Genes: CD630_19190
- CDCPO (CDCPO): CDP-1,2-dioctadecanoylglycerol + Sn-glycerol-3-phosphate => Phosphatidylglycerophosphate dioctadecanoyl + CMP [cytoplasm]. Genes: CD630_13270
- CDHG (CDHG): CDP-1,2-dihexadecanoylglycerol + diphosphate <=> 1,2-dihexadecanoyl-sn-glycerol 3-phosphate + CTP [cytoplasm]. Genes: CD630_21350
- CDPGH 2 (CDPGH_2): N-acetyl-beta-D-mannosaminyl-1,4-N-acetyl-D-glucosaminyldiphosphoundecaprenol + Cyclic 2,3-bisphospho-D-glycerate => Teichoic acid + CMP [cytoplasm]. Genes: CD630_02440
- CELLWALL (CELLWALL): Cross-linked peptidoglycan + Teichoic acid => Cell wall [cytoplasm]
- CG3P (CG3P): Sn-glycerol-3-phosphate + CTP => Cyclic 2,3-bisphospho-D-glycerate + diphosphate [cytoplasm]
- CHLD (CHLD): CDP-1,2-dihexadecanoylglycerol + H2O => 1,2-dihexadecanoyl-sn-glycerol 3-phosphate + CMP [cytoplasm]
- CHPHD (CHPHD): CDP-1,2-dihexadecanoylglycerol + Sn-glycerol-3-phosphate => Phosphatidylglycerophosphate dihexadecanoyl + CMP [cytoplasm]. Genes: CD630_13270
- CHTBSH (CHTBSH): N,N'-diacetylchitobiose + H2O => N-acetyl-D-glucosamine + acetate [cytoplasm]. Genes: CD630_30880
- CLGAL (CLGAL): ATP + L-glutamine + Cobyrinate + H2O => ADP + L-glutamate + Cob(II)yrinate a,c diamide + phosphate [cytoplasm]. Genes: CD630_34340
- CNOR (CNOR): NADH + Cobalt-precorrin 6 => NAD(+) + precorrin-6B [cytoplasm]. Genes: CD630_34230
- CO2FO (CO2FO): CO2 + a reduced ferredoxin [iron-sulfur] cluster => an oxidized ferredoxin [iron-sulfur] cluster + CO + H2O [cytoplasm]. Genes: CD630_07170 or CD630_07240 or CD630_07270 or CD630_07260 or CD630_07250
- COAO (COAO): Oxidized electron acceptor + CO + H2O => Reduced electron acceptor + CO2 [cytoplasm]. Genes: CD630_07170 or (CD630_07160 and CD630_07280) or CD630_07240 or CD630_07270 or CD630_01740
- COHG (COHG): CDP-1,2-dioctadecanoylglycerol + diphosphate <=> 1,2-Diacyl-sn-glycerol dioctadecanoyl + CTP [cytoplasm]. Genes: CD630_21350
- COLD (COLD): CDP-1,2-dioctadecanoylglycerol + H2O => 1,2-Diacyl-sn-glycerol dioctadecanoyl + CMP [cytoplasm]
- COMCOA (COMCOA): Methylated corrinoid Fe-S protein + CoA + CO => Corrinoid Fe-S protein + acetyl-CoA [cytoplasm]. Genes: CD07280 or (CD630_07260 and CD630_07250)
- CP3S (CP3S): Cobalt-factor III + Reduced electron acceptor <=> Oxidized electron acceptor + Co-precorrin-3 [cytoplasm]. Genes: CD630_34220
- CP7MT (CP7MT): S-adenosyl-L-methionine + precorrin-6B => S-adenosyl-L-homocysteine + Co-precorrin-7 + CO2 [cytoplasm]. Genes: CD630_34270
- CPC8MM 2 (CPC8MM_2): Cobalt-precorrin-8x => Cobyrinate [cytoplasm]. Genes: CD630_34300
- CPS 1 (CPS_1): hydrogencarbonate + ATP + NH4(+) => ADP + carbamoyl phosphate + phosphate [cytoplasm]. Genes: (CD630_358801 and CD630_358802 and CD630_35890) or (CD630_358801 and CD630_358802 and CD630_35910) or (CD630_35880 and CD630_35890) or (CD630_35880 and CD630_35910)
- CT6PT (CT6PT): CTP + alpha-D-tagatopyranose 1-phosphate => CDP + D-tagatofuranose 1,6-bisphosphate + H(+) [cytoplasm]. Genes: CD630_33950 or CD630_31100
- CTHG (CTHG): CDP-1,2-ditetradecanoylglycerol + diphosphate <=> 1,2-ditetradecanoyl-sn-glycerol 3-phosphate + CTP [cytoplasm]. Genes: CD630_21350
- CTLD (CTLD): CDP-1,2-ditetradecanoylglycerol + H2O => 1,2-ditetradecanoyl-sn-glycerol 3-phosphate + CMP [cytoplasm]
- CTPTHD (CTPTHD): CDP-1,2-ditetradecanoylglycerol + Sn-glycerol-3-phosphate => Phosphatidylglycerophosphate ditetradecanoyl + CMP [cytoplasm]. Genes: CD630_13270
- CYRDAR2 2 (CYRDAR2_2): FMNH2 + Cob(II)yrinate a,c diamide => Cob(I)yrinate a,c-diamide + FMN [cytoplasm]
- D3CCR (D3CCR): (S)-Hydroxydecanoyl-CoA + NAD(+) <=> 3-oxo-dodecanoyl-coa + NADH [cytoplasm]
- D3OR (D3OR): (S)-3-Hydroxydodecanoyl-CoA + NAD(+) <=> 3-oxo-dodecanoyl-coa + NADH [cytoplasm]
- DACL (DACL): 4-aminobenzoate-glutamate + H2O <=> D-glutamate + 4-aminobenzoate [cytoplasm]. Genes: CD630_31820 or CD630_28590
- DAPAL 1 (DAPAL_1): 3-aminoalanine + H2O => pyruvate + NH4(+) [cytoplasm]. Genes: CD630_31840 or CD630_20850
- DDDR (DDDR): dodecanoyl-CoA + NAD(+) => (2E)-dodec-2-enoyl-coa + NADH [cytoplasm]
- DDH (DDH): (S)-3-Hydroxydodecanoyl-CoA <=> (2E)-dodec-2-enoyl-coa + H2O [cytoplasm]
- DE3OX (DE3OX): Decanoyl acyl carrier protein + Malonyl acyl carrier protein => Holo[acp] + 3-oxo-dodecanoyl-[acp] + CO2 [cytoplasm]. Genes: CD630_11790 and CD630_11840
- DEC22H (DEC22H): (S)-Hydroxydecanoyl-CoA <=> (2E)-dec-2-enoyl-coa + H2O [cytoplasm]
- DECCR (DECCR): decanoyl-CoA + NAD(+) => (2E)-dec-2-enoyl-coa + NADH [cytoplasm]
- DEDACP1 (DEDACP1): (2E)-dec-2-enoyl-[acp] + NADPH => Decanoyl acyl carrier protein + NADP(+) [cytoplasm]. Genes: CD630_11800
- DGLACH (DGLACH): D-glucono-1,5-lactone + H2O => D-gluconate [cytoplasm]
- DGUO (DGUO): D-glucose + ubiquinol-8 => D-glucono-1,5-lactone + ubiquinone-8 [cytoplasm]
- DH35O (DH35O): (3S,5S)-3,5-diaminohexanoate + NAD(+) + H2O => (S)-5-amino-3-oxohexanoate + NADH + NH4(+) [cytoplasm]
- DH36M (DH36M): (3S)-3,6-diaminohexanoate => (3S,5S)-3,5-diaminohexanoate [cytoplasm]
- DHNCM (DHNCM): N-carbamoyl-L-aspartate <=> (S)-dihydroorotate + H2O [cytoplasm]. Genes: CD630_15260
- DHPH (DHPH): 1,2-Diacyl-sn-glycerol dihexadecanoyl + ATP <=> 1,2-dihexadecanoyl-sn-glycerol 3-phosphate + ADP [cytoplasm]. Genes: CD630_24390
- DHPS2 2 (DHPS2_2): 4-aminobenzoate + 6-hydroxymethyl-7,8-dihydropterin => diphosphate + 7,8-dihydropteroate [cytoplasm]. Genes: CD630_14500
- DHRG (DHRG): NADH + dihydroxyacetone phosphate => Sn-glycerol-3-phosphate + NAD(+) [cytoplasm]. Genes: CD630_26300
- DHRG2 (DHRG2): NADPH + dihydroxyacetone phosphate => Sn-glycerol-3-phosphate + NADP(+) [cytoplasm]. Genes: CD630_26300
- DM1PE 2 (DM1PE_2): 5-(methylsulfanyl)-D-ribulose 1-phosphate => 2-hydroxy-5-methylsulfanyl-3-oxopent-1-enyl phosphate [cytoplasm]
- DNA 1 (DNA_1): ATP + dATP + dGTP + dCTP + dTTP + H2O => Deoxyribonucleic acid + ADP + diphosphate + phosphate [cytoplasm]
- DODEC1 (DODEC1): (2E)-dodec-2-enoyl-[acp] + NADPH => Dodecanoyl-[acp] + NADP(+) [cytoplasm]. Genes: CD630_11800
- DODEC2 (DODEC2): Dodecanoyl-[acp] + Malonyl acyl carrier protein => Holo[acp] + 3-oxo-myristoyl-[acp] + CO2 [cytoplasm]. Genes: CD630_11790 and CD630_11840
- DOP1 (DOP1): (2R,4S)-2,4-diaminopentanoate + NADP(+) + H2O => 2-amino-4-oxopentanoate + NADPH + NH4(+) [cytoplasm]. Genes: CD630_04420
- DOP2 (DOP2): (2R,4S)-2,4-diaminopentanoate + NAD(+) + H2O => 2-amino-4-oxopentanoate + NADH + NH4(+) [cytoplasm]. Genes: CD630_04420
- DOPH (DOPH): 1,2-Diacyl-sn-glycerol dioctadecanoyl + ATP <=> 1,2-dioctadecanoyl-sn-glycerol 3-phosphate + ADP [cytoplasm]. Genes: CD630_24390
- DTPH 2 (DTPH_2): 1,2-Diacyl-sn-glycerol ditetradecanoyl + ATP <=> 1,2-ditetradecanoyl-sn-glycerol 3-phosphate + ADP [cytoplasm]. Genes: CD630_24390
- ESCHL (ESCHL): Esculetin + D-glucose <=> esculin + H2O [cytoplasm]
- FDIPDC (FDIPDC): farnesyl diphosphate + isopentenyl diphosphate => diphosphate + undecaprenyl diphosphate [cytoplasm]. Genes: CD630_27620 or CD630_21360
- FFSD 2 (FFSD_2): sucrose 6(F)-phosphate + H2O => D-glucose 6-phosphate + Beta-D-fructose [cytoplasm]. Genes: CD630_18050
- FNRR3 (FNRR3): H2 + an oxidized ferredoxin [iron-sulfur] cluster => a reduced ferredoxin [iron-sulfur] cluster [cytoplasm]. Genes: CD630_32580 or CD630_33140 or CD630_08940 or CD630_08930
- FTHFGFT (FTHFGFT): Formimino-glycine + (6S)-5,6,7,8-tetrahydrofolate => 5-Formiminotetrahydrofolate + glycine [cytoplasm]
- G6PI2 2 (G6PI2_2): alpha-D-glucose 6-phosphate <=> D-glucose 6-phosphate [cytoplasm]
- G6PI 1 2 (G6PI_1_2): D-glucopyranose 1-phosphate => beta-D-glucose 1-phosphate [cytoplasm]. Genes: CD630_27800 or CD630_15770
- GCCL (GCCL): Glutaconyl-CoA => Crotonyl-CoA + CO2 [cytoplasm]
- GCOADH (GCOADH): Glutaryl-CoA + FAD => Glutaconyl-CoA + FADH2 [cytoplasm]
- GDPDPKE (GDPDPKE): GTP + ATP => PppGpp + AMP [cytoplasm]. Genes: CD630_03450 or CD630_27440
- GDTPR (GDTPR): PppGpp + H2O => guanosine 3',5'-bis(diphosphate) + phosphate [cytoplasm]. Genes: CD630_34910 or CD630_03450
- GLNSCP (GLNSCP): Carbamoyl phosphate + ADP + L-glutamate + phosphate <=> hydrogencarbonate + ATP + L-glutamine + H2O [cytoplasm]. Genes: CD630_35880 or CD630_35900
- GLYCO (GLYCO): 2-iminoacetate + H2O => glyoxylate + NH4(+) [cytoplasm]. Genes: CD630_28680
- GLYFEM (GLYFEM): glycolate => CO2 + succinate + acetate + H2O [cytoplasm]
- GLYP (GLYP): ATP + glycerol => Sn-glycerol-3-phosphate + ADP [cytoplasm]. Genes: CD630_07410 or CD630_13820
- GLYR (GLYR): Selenoprotein + glycine + Thioredoxin + phosphate => [thioredoxin]-disulfide + acetyl phosphate + NH4(+) + H2O [cytoplasm]. Genes: (CD630_23480 and CD630_23540 and CD630_23520) or (CD630_23510 and CD630_23490 and CD630_23570)
- GalMr 2 (GalMr_2): alpha-D-glucose <=> D-glucose [cytoplasm]. Genes: CD630_34400
- H23KMP (H23KMP): 2-hydroxy-3-keto-5-methylthio-1-phosphopentene + H2O => 5-(methylthio)-2,3-dioxopentyl phosphate + phosphate [cytoplasm]
- H2CD (H2CD): (R)-2-hydroxyisocaproyl-CoA => 2-Isocaprenoyl-CoA + H2O [cytoplasm]. Genes: CD630_03970 and CD630_03960 and CD630_03980
- H2CPD (H2CPD): NADH + 4-methyl-2-oxopentanoate => (R)-2-hydroxyisocaproate + NAD(+) [cytoplasm]. Genes: CD630_03940
- H2CT (H2CT): (R)-2-hydroxyisocaproate + CoA => (R)-2-hydroxyisocaproyl-CoA + H2O [cytoplasm]. Genes: CD630_03950
- H3BT (H3BT): But-2-enoyl-[acyl-carrier protein] + H2O <=> (3R)-3-Hydroxybutanoyl-[acyl-carrier protein] [cytoplasm]. Genes: CD630_01280
- H3EXR (H3EXR): (S)-Hydroxyhexanoyl-CoA + NAD(+) <=> 3-Oxohexanoyl-CoA|3-Ketohexanoyl-CoA + NADH [cytoplasm]
- H3T2E (H3T2E): (3R)-3-hydroxyoctanoyl-[acp] <=> Trans oct-2-enoyl-[acp] + H2O [cytoplasm]. Genes: CD630_01280
- HAAOR (HAAOR): Oxidized electron acceptor + (R)-lactate => Reduced electron acceptor + pyruvate [cytoplasm]. Genes: CD630_33100
- HACPS (HACPS): Apo[acp] + CoA => Holo[acp] + adenosine 3',5'-bisphosphate [cytoplasm]. Genes: CD630_34660
- HBCH (HBCH): (3S)-3-hydroxybutanoyl-CoA => Crotonyl-CoA + H2O [cytoplasm]. Genes: CD630_08000 or CD630_10570
- HD22 (HD22): (2E)-dec-2-enoyl-[acp] + H2O <=> (3R)-3-hydroxydecanoyl-[acp] [cytoplasm]. Genes: CD630_01280
- HEXR (HEXR): Hexacosanoyl-CoA + NAD(+) => Trans hex-2-enoyl-coa + NADH [cytoplasm]
- Histidinol dehydrogenase step (Histidinal forming) (HISTDa): L-histidinal + NADH <=> L-histidinol + NAD(+) [cytoplasm]. Genes: CD630_15820
- Histidinol dehydrogenase (histidine forming) (HISTDb): L-histidinal + NAD(+) + H2O => L-histidine + NADH [cytoplasm]. Genes: CD630_15820
- HMCO (HMCO): Malonyl acyl carrier protein + Hexanoyl acyl carrier protein => Holo[acp] + 3-oxo-octanoyl-[acp] + CO2 [cytoplasm]. Genes: CD630_11790 and CD630_11840
- HPH4CL (HPH4CL): 4-hydroxyphenylacetate => 4-methylphenol + CO2 [cytoplasm]. Genes: CD630_01550 and CD630_01530 and CD630_01540
- HT2H (HT2H): (3R)-3-hydroxyhexanoyl-[acp] <=> Trans hex-2-enoyl-[acp] + H2O [cytoplasm]. Genes: CD630_01280
- IBHH (IBHH): Isobutanol + NAD(+) <=> NADH + 2-methylbutanal [cytoplasm]. Genes: CD630_30060 or CD630_03340
- ICCT (ICCT): 2-Isocaproyl-CoA + H2O => Isocaproate + CoA [cytoplasm]. Genes: CD630_03950
- IM4A (IM4A): 4-imidazolone + H2O => Formimino-glycine [cytoplasm]
- IPPT (IPPT): ADP + propanoyl phosphate <=> 3-methylbutanoate + ATP [cytoplasm]
- IT6PT (IT6PT): ITP + alpha-D-tagatopyranose 1-phosphate => IDP + D-tagatofuranose 1,6-bisphosphate + H(+) [cytoplasm]. Genes: CD630_34510 or CD630_30760
- L2OA (L2OA): 2-Isocaprenoyl-CoA + NADH => 2-Isocaproyl-CoA + NAD(+) [cytoplasm]. Genes: CD630_03990
- LCYSTST (LCYSTST): Sulfurated [sulfur carrier] + L-alanine <=> Unsulfurated [sulfur carrier] + L-cysteine [cytoplasm]. Genes: CD630_36700 or CD630_30320 or CD630_07530 or CD630_12790
- LIPID (LIPID): Diglucosyl-1,2 dimyristoylglycerol + Diglucosyl-1,2 dipalmitoylglycerol + Monoglucosyl-1,2 dimyristoylglycerol + Monoglucosyl-1,2 dipalmitoylglycerol + Myristoylcardiolipin + Myristoyllysylphophatidylglycerol + Palmitoylcardiolipin + Palmitoyllysylphophatidylglycerol + Phosphatidylglycerol dihexadecanoyl + Phosphatidylglycerol dioctadecanoyl + Phosphatidylglycerol ditetradecanoyl + Stearoylcardiolipin + Stearoyllysylphophatidylglycerol => Lipid [cytoplasm]
- LPTAB1 (LPTAB1): Glycerophosphoglycoglycerolipid + Phosphatidylglycerol dihexadecanoyl + D-alanine => Lipoteichoic acid [cytoplasm]
- LPTAB2 (LPTAB2): Glycerophosphoglycoglycerolipid + Phosphatidylglycerol ditetradecanoyl + D-alanine => Lipoteichoic acid [cytoplasm]
- LPTAB3 (LPTAB3): Glycerophosphoglycoglycerolipid + Phosphatidylglycerol dioctadecanoyl + D-alanine => Lipoteichoic acid [cytoplasm]
- LYST1 (LYST1): Palmitoyllysylphophatidylglycerol + H2O <=> Phosphatidylglycerol dihexadecanoyl + L-lysine [cytoplasm]
- LYST2 (LYST2): Myristoyllysylphophatidylglycerol + H2O <=> Phosphatidylglycerol ditetradecanoyl + L-lysine [cytoplasm]
- LYST3 (LYST3): Phosphatidylglycerol dioctadecanoyl + L-lysine <=> Stearoyllysylphophatidylglycerol + H2O [cytoplasm]
- M2BCT (M2BCT): 2-methylbutanoyl-CoA + phosphate => 2-methylbutanoyl-phosphate + CoA [cytoplasm]
- M3R (M3R): (S)-3-Hydroxytetradecanoyl-CoA + NAD(+) <=> 3-oxo-myristoyl-coa + NADH [cytoplasm]
- M3TT (M3TT): (3R)-3-hydroxymyristoyl-[acp] <=> Trans tetradec-2-enoyl-[acp] + H2O [cytoplasm]. Genes: CD630_01280
- M45TB (M45TB): glyceraldehyde 3-phosphate + pyruvate + glycine + L-cysteine => L-alanine + CO2 + 5-(2-hydroxyethyl)-4-methylthiazole + phosphate + H2O [cytoplasm]. Genes: (CD630_21560 and CD630_17021 and CD630_17030 and CD630_17040 and CD630_07540) or (CD630_17021 and CD630_17030 and CD630_17050 and CD630_17040 and CD630_07540)
- M51PH (M51PH): 5-(methylsulfanyl)-D-ribulose 1-phosphate => 5-(methylthio)-2,3-dioxopentyl phosphate + H2O [cytoplasm]
- M523I (M523I): 5-(methylthio)-2,3-dioxopentyl phosphate => 2-hydroxy-3-keto-5-methylthio-1-phosphopentene [cytoplasm]
